Organism: Selaginella moellendorffii
Source: MapMan bin assignment (PLAZA 5.0)

Component PFD1 (1):
SMO200G0161

Component PFD2 (1):
SMO169G0080

Component PFD3 (1):
SMO116G0307

Component PFD4 (1):
SMO356G0364

Component PFD5 (1):
SMO114G0084

Component PFD6 (1):
SMO367G0874

MapMan bin: Cytoskeleton organisation > actin and tubulin folding > Prefoldin co-chaperone complex
Identifier: 20.3.2
Parent bin: Cytoskeleton organisation > actin and tubulin folding
Child terms with annotated genes: Cytoskeleton organisation > actin and tubulin folding > Prefoldin co-chaperone complex > component PFD1 (1); Cytoskeleton organisation > actin and tubulin folding > Prefoldin co-chaperone complex > component PFD2 (1); Cytoskeleton organisation > actin and tubulin folding > Prefoldin co-chaperone complex > component PFD3 (1); Cytoskeleton organisation > actin and tubulin folding > Prefoldin co-chaperone complex > component PFD4 (1); Cytoskeleton organisation > actin and tubulin folding > Prefoldin co-chaperone complex > component PFD5 (1); Cytoskeleton organisation > actin and tubulin folding > Prefoldin co-chaperone complex > component PFD6 (1)
